One subsystem of AGORA2 Clostridium baratii str Sullivan, a genome-scale metabolic model of Clostridium baratii str Sullivan, version 2.01: 10 reactions and 11 genes.

reaction | equation | compartment | EC | gene rule | PMID
3-deoxy-D-arabino-heptulosonate 7-phosphate synthetase | D-Erythrose 4-phosphate + H2O + Phosphoenolpyruvate → 2-Dehydro-3-deoxy-D-arabino-heptonate 7-phosphate + phosphate | cytosol | 4.1.2.15 | (U729_RS02090 or U729_RS02050) and unknown genes | -
3-dehydroquinate synthase | 2-Dehydro-3-deoxy-D-arabino-heptonate 7-phosphate → 3-Dehydroquinate + phosphate | cytosol | 4.2.3.4 | U729_RS02085 | -
3-dehydroquinate dehydratase, irreversible | 3-Dehydroquinate → 3-Dehydroshikimate + H2O | cytosol | 4.2.1.10 | U729_RS02055 | -
shikimate dehydrogenase | 3-Dehydroshikimate + H+ + NADPH ⇌ NADP+ + Shikimate | cytosol | 1.1.1.25 | U729_RS02065 | -
shikimate kinase | ATP + Shikimate → ADP + H+ + Shikimate 5-phosphate | cytosol | 2.7.1.71 | U729_RS02060 | -
3-phosphoshikimate 1-carboxyvinyltransferase | Phosphoenolpyruvate + Shikimate 5-phosphate ⇌ 5-O-(1-Carboxyvinyl)-3-phosphoshikimate + phosphate | cytosol | 2.5.1.19 | U729_RS02080 | -
chorismate synthase | 5-O-(1-Carboxyvinyl)-3-phosphoshikimate → chorismate + phosphate | cytosol | 4.2.3.5 | U729_RS02075 | -
L-arogenate:2-oxoglutarate aminotransferase | L-Arogenate + Oxaloacetate ⇌ L-aspartate + Prephenate | cytosol | 2.6.1.57 | U729_RS03760 | -
prephenate dehydratase | H+ + Prephenate → CO2 + H2O + keto-phenylpyruvate | cytosol | 4.2.1.51 | U729_RS02070 | -
Phenylalanine Transaminase | 2-Oxoglutarate + L-phenylalanine ⇌ L-glutamate + keto-phenylpyruvate | cytosol | 2.6.1.1, 2.6.1.42, 2.6.1.5, 2.6.1.57, 2.6.1.58, 2.6.1.9 | (U729_RS03760 or U729_RS09125) and U729_RS03760 | -

Subsystem: Phenylalanine metabolism